FAD biosynthesis in Micromonospora viridifaciens

Class: Cofactor biosynthesis. Proteins placed by automatic annotation (unreviewed entries).

Sub-pathway: FAD from FMN
Step 1 of 1: FAD synthase (EC 2.7.7.2); riboflavin kinase (EC 2.7.1.26). Genes: GA0074695_5496 (A0A1C4ZFJ6)
  FMN + ATP + H(+) = FAD + diphosphate [RHEA:17237]
  riboflavin + ATP = FMN + ADP + H(+) [RHEA:14357]
